S-adenosyl-L-methionine biosynthesis in Hoeflea marina

Class: Amino-acid biosynthesis. Proteins placed by automatic annotation (unreviewed entries).

Other members. Genes: DFR52_103368 (A0A317PJU3)
